Pathway: Valine, leucine and isoleucine degradation - Candidatus Kinetoplastidibacterium blastocrithidiae (ex Strigomonas culicis)
KEGG pathway kbl00280
Organism: Candidatus Kinetoplastidibacterium blastocrithidiae (ex Strigomonas culicis) (Prokaryotes > Bacteria > Betaproteobacteria > Kinetoplastidibacterium)
Projected from a reference pathway through KEGG orthologs, so not all of it need apply to this organism.
Class: Metabolism > Amino acid metabolism

Reactions
  Enzyme N6-(dihydrolipoyl)lysine => Enzyme N6-(lipoyl)lysine. Enzyme N6-(dihydrolipoyl)lysine + NAD+ <=> Enzyme N6-(lipoyl)lysine + NADH + H+ (R07618, EC 1.8.1.4). Catalysed by dihydrolipoyl dehydrogenase: CKBE_00424, CKBE_00553.
